Pathway: Phenylalanine metabolism - Tolypothrix sp. PCC 7910
KEGG pathway toq00360
Organism: Tolypothrix sp. PCC 7910 (Prokaryotes > Bacteria > Cyanobacteriota > Tolypothrix)
The steps and any description are KEGG's general ones. This genome's genes are matched to them by orthology.
Class: Metabolism > Amino acid metabolism

Reactions:
Phenylpyruvate <=> L-Phenylalanine. L-Phenylalanine + 2-Oxoglutarate <=> Phenylpyruvate + L-Glutamate (R00694, EC 2.6.1.1, 2.6.1.9). Catalysed by aspartate aminotransferase: HCG51_28050; histidinol-phosphate aminotransferase: hisC (HCG51_04910), HCG51_22260.
Phenylpyruvate => 2-Hydroxyphenylacetate. Phenylpyruvate + Oxygen <=> 2-Hydroxyphenylacetate + CO2 (R01372, EC 1.13.11.27). Catalysed by 4-hydroxyphenylpyruvate dioxygenase: hppD (HCG51_20250).
Phenylpyruvate <=> 2-Hydroxy-3-phenylpropenoate (R01378, EC 5.3.2.1). Catalysed by phenylpyruvate tautomerase: HCG51_07840.
2-Phenylacetamide => Phenylacetic acid. 2-Phenylacetamide + H2O <=> Phenylacetic acid + Ammonia (R02540, EC 3.5.1.4). Catalysed by amidase: HCG51_17420.
L-Phenylalanine => 2-Phenylacetamide. L-Phenylalanine + Oxygen <=> 2-Phenylacetamide + CO2 (R00698, EC 1.11.1.21). Catalysed by catalase-peroxidase: katG (HCG51_04405).
L-Phenylalanine => Phenethylamine. L-Phenylalanine <=> Phenethylamine + CO2 (R00699, EC 4.1.1.28). Catalysed by aromatic-L-amino-acid/L-tryptophan decarboxylase: HCG51_31075.
Phenethylamine <=> Phenylacetaldehyde. Phenethylamine + Oxygen + H2O <=> Phenylacetaldehyde + Ammonia + Hydrogen peroxide (R02613, EC 1.4.3.21). Catalysed by primary-amine oxidase: HCG51_19515.
